# Carbapenem biosynthesis - Nocardia iowensis
KEGG pathway nie00332
Organism: Nocardia iowensis (Prokaryotes > Bacteria > Actinomycetota > Nocardia)
Derived from the reference map by orthology, which does not show that the pathway is active here.
Class: Metabolism > Biosynthesis of other secondary metabolites

Carbapenems are broad-spectrum beta-lactam antibiotics, which are often considered as the antibiotics of last resort. A naturally occurring carbapenem, thienamycin, was first discovered in Streptomyces cattleya. This diagram shows how a simple carbapenem, carbapenem-3-carboxylate, is synthesized from malonyl-CoA and pyrroline-5-carboxylate. For structurally complex carbapenems, such as thienamycin, olivanic acid, epi-thienamycin and carbapenems of the OA-6129 group, uncertainty remains about the mechanism and timing for the inversion of the C-5 carbapenam bridgehead, the desaturation of the C-2/C-3 bond and the attachment of the C-2 and C-6 side chains.

Reactions:
* L-Glutamate => L-Glutamyl 5-phosphate. ATP + L-Glutamate <=> ADP + L-Glutamyl 5-phosphate (R00239, EC 2.7.2.11). Catalysed by glutamate 5-kinase: proB (KV110_09585).
* L-Glutamyl 5-phosphate => L-Glutamate 5-semialdehyde. L-Glutamate 5-semialdehyde + Orthophosphate + NADP+ <=> L-Glutamyl 5-phosphate + NADPH + H+ (R03313, EC 1.2.1.41). Catalysed by glutamate-5-semialdehyde dehydrogenase: KV110_09785.
